# DNA replication - Ectopseudomonas mendocina ymp
KEGG pathway pmy03030
Organism: Ectopseudomonas mendocina ymp (Prokaryotes > Bacteria > other Gammaproteobacteria > Ectopseudomonas)
The steps and any description are KEGG's general ones. This genome's genes are matched to them by orthology.
Class: Genetic Information Processing > Replication and repair

Genes
* Pmen_3729: DNA polymerase III, epsilon subunit [K02342; EC 2.7.7.7]
* Pmen_4544: Exonuclease, RNase T and DNA polymerase III [K02342; EC 2.7.7.7]
* Pmen_2067: DNA polymerase III, epsilon subunit [K02342; EC 2.7.7.7]
* Pmen_4098: DNA polymerase III, epsilon subunit [K02342; EC 2.7.7.7]
* Pmen_3038: DNA polymerase III, alpha subunit [K02337; EC 2.7.7.7]
* Pmen_2647: DNA polymerase III, subunits gamma and tau [K02343; EC 2.7.7.7]
* Pmen_1634: DNA polymerase III, delta prime subunit [K02341; EC 2.7.7.7]
* Pmen_3788: DNA polymerase III, delta subunit [K02340; EC 2.7.7.7]
* Pmen_3528: DNA polymerase III, chi subunit [K02339; EC 2.7.7.7]
* Pmen_0002: DNA polymerase III, beta subunit [K02338; EC 2.7.7.7]
* Pmen_0649: primary replicative DNA helicase [K02314; EC 5.6.2.3]
* Pmen_4027: DNA primase [K02316; EC 2.7.7.101]
* Pmen_3876: single-strand binding protein [K03111]
* Pmen_4263: Ribonuclease H [K03469; EC 3.1.26.4]
* Pmen_2066: RNase HI [K03469; EC 3.1.26.4]
* Pmen_4262: hypothetical protein [K03469; EC 3.1.26.4]
* Pmen_3039: Ribonuclease H [K03470; EC 3.1.26.4]
* Pmen_0154: DNA polymerase I [K02335; EC 2.7.7.7]
* Pmen_2746: DNA ligase, NAD-dependent [K01972; EC 6.5.1.2]
* Pmen_0453: DNA ligase (NAD(+)) [K01972; EC 6.5.1.2]
